Sulfur metabolism in Actinoplanes utahensis NRRL 12052
Subsystem of EMBL GEMs Actinoplanes utahensis NRRL 12052, a genome-scale metabolic model of Actinoplanes utahensis NRRL 12052. It holds 6 reactions and 4 genes.
The model file names no subsystems; reactions are grouped by the subsystem or pathway that their identifiers have in BiGG, VMH, KEGG or MetaCyc, so a group may be only a fragment of its pathway.

reaction | equation | compartment | EC | gene rule | PMID
FMNH2 dependent monooxygenase | Reduced FMN + O2 + Taurine → Aminoacetaldehyde + FMN + H+ + H2O + Sulfite | cytosol | - | WP_043521686.1 | -
Aminoacetaldehyde oxidation | Aminoacetaldehyde + H2O + Nicotinamide adenine dinucleotide → Glycine + 2 H+ + Nicotinamide adenine dinucleotide - reduced | cytosol | - | WP_043522025.1 | -
Thiosulfate Reductase | 2 Reduced glutathione + Thiosulfate ⇌ Oxidized glutathione + Hydrogen sulfide + Sulfite | cytosol | 2.8.1.3 | - | -
MSHAMID | H2O + Bimane conjugated mycothiol (mtb) → 1D-myo-inositol 2-deoxy-D-glucopyranoside + Acetyl-cystine-bimane | cytosol | - | WP_043522089.1 | -
Mycothiol synthase | Acetyl-CoA + Cys-1D-myo-inositol 2-deoxy-D-glucopyranoside → Coenzyme A + Mycothiol (reduced) | cytosol | - | WP_043533167.1 | -
Metanesulfonate reductase  NADPH2 | 3 H2O + 3 Nicotinamide adenine dinucleotide phosphate + Methanethiol ⇌ 4 H+ + Methanesulfonate + 3 Nicotinamide adenine dinucleotide phosphate - reduced | cytosol | 1.8.2.2 | - | -

Genes: WP_043522025.1, WP_043521686.1, WP_043522089.1, WP_043533167.1